Pathway: Mismatch repair - Candida orthopsilosis
KEGG pathway cot03430
Organism: Candida orthopsilosis (Eukaryotes > Fungi > Ascomycetes > Pichiomycetes)
Projected from a reference pathway through KEGG orthologs, so not all of it need apply to this organism.
Class: Genetic Information Processing > Replication and repair

## Genes
* CORT_0C05010: DNA repair helicase [K03657; EC 5.6.2.4]
* CORT_0C02880: Pms1 DNA mismatch repair factor [K10858]
* CORT_0E01190: Mlh1 mismatch repair protein [K08734]
* CORT_0A01850: Msh6 protein [K08737]
* CORT_0B00260: Msh2 DNA mismatch repair factor [K08735]
* CORT_0C02620: Msh3 protein [K08736]
* CORT_0G00510: Mlh3 protein [K08739]
* CORT_0A08800: Rfc1 protein [K10754]
* CORT_0D00170: Rfc4 heteropentameric replication factor C subunit [K10755]
* CORT_0H00930: Rfc2 heteropentameric replication factor C subunit [K10755]
* CORT_0A12190: Rfc5 hypothetical proteineteropentameric replication factor C subunit [K10756]
* CORT_0B02420: Rcf3 heteropentameric replication factor C subunit [K10756]
* CORT_0E01250: Pol30 protein [K04802]
* CORT_0E05870: Exo1 exodeoxyribonuclease [K10746; EC 3.1.-.-]
* CORT_0A12720: Rfa1 DNA replication factor A [K07466]
* CORT_0C06010: Rfa2 DNA replication factor A [K10739]
* CORT_0A03680: hypothetical protein [K10740]
* CORT_0G02430: Pol3 large subunit of DNA polymerase III [K02327; EC 2.7.7.7]
* CORT_0F01510: Hys2 DNA polymerase III (delta) subunit [K02328]
* CORT_0B08550: Pol32 protein [K03504]
* CORT_0B03610: Cdc9 protein [K10747; EC 6.5.1.1, 6.5.1.6, 6.5.1.7]
